Purine nucleoside salvage in Adlercreutzia mucosicola

Class: Purine metabolism. Proteins placed by automatic annotation (unreviewed entries).

Member: purine-nucleoside phosphorylase (EC 2.4.2.1). Genes: GKZ27_09810 (A0A6N8JS55)
  a purine 2'-deoxy-D-ribonucleoside + phosphate = a purine nucleobase + 2-deoxy-alpha-D-ribose 1-phosphate [RHEA:36431]
